Organism: Streptococcus sanguinis SK36. Proteins placed by automatic annotation (unreviewed entries).

Member: tetrahydrofolate synthase (EC 6.3.2.17). Genes: SSA_0198 (A3CKF3), SSA_2237 (A3CQZ5)
  (6S)-5,6,7,8-tetrahydrofolyl-(gamma-L-Glu)(n) + L-glutamate + ATP = (6S)-5,6,7,8-tetrahydrofolyl-(gamma-L-Glu)(n+1) + ADP + phosphate + H(+) [RHEA:10580]
Member: UDP-N-acetylglucosamine 1-carboxyvinyltransferase (EC 2.5.1.7). Genes: murA (SSA_0791, A3CM17), murZ (SSA_1494, A3CNY3)
  phosphoenolpyruvate + UDP-N-acetyl-alpha-D-glucosamine = UDP-N-acetyl-3-O-(1-carboxyvinyl)-alpha-D-glucosamine + phosphate [RHEA:18681]
Member: UDP-N-acetylmuramoyl-tripeptide--D-alanyl-D-alanine ligase (EC 6.3.2.10). Genes: murF (SSA_0692, A3CLS4)
  D-alanyl-D-alanine + UDP-N-acetyl-alpha-D-muramoyl-L-alanyl-gamma-D-glutamyl-meso-2,6-diaminopimelate + ATP = UDP-N-acetyl-alpha-D-muramoyl-L-alanyl-gamma-D-glutamyl-meso-2,6-diaminopimeloyl-D-alanyl-D-alanine + ADP + phosphate + H(+) [RHEA:28374]
  UDP-N-acetyl-alpha-D-muramoyl-L-alanyl-gamma-D-glutamyl-L-lysine + D-alanyl-D-alanine + ATP = UDP-N-acetyl-alpha-D-muramoyl-L-alanyl-gamma-D-glutamyl-L-lysyl-D-alanyl-D-alanine + ADP + phosphate + H(+) [RHEA:16085]
Member: lipid II isoglutaminyl synthase (glutamine-hydrolyzing) (EC 6.3.5.13); glutaminase (EC 3.5.1.2). Genes: cobQ (SSA_0800, A3CM26)
  beta-D-GlcNAc-(1->4)-Mur2Ac(oyl-L-Ala-gamma-D-Glu-L-Lys-D-Ala-D-Ala)-di-trans,octa-cis-undecaprenyl diphosphate + L-glutamine + ATP + H2O = beta-D-GlcNAc-(1->4)-Mur2Ac(oyl-L-Ala-D-isoglutaminyl-L-Lys-D-Ala-D-Ala)-di-trans,octa-cis-undecaprenyl diphosphate + L-glutamate + ADP + phosphate + H(+) [RHEA:57928]
  L-glutamine + H2O = L-glutamate + NH4(+) [RHEA:15889]
Member: lipid II isoglutaminyl synthase (glutamine-hydrolyzing) (EC 6.3.5.13). Genes: murT (SSA_0801, A3CM27)
  beta-D-GlcNAc-(1->4)-Mur2Ac(oyl-L-Ala-gamma-D-Glu-L-Lys-D-Ala-D-Ala)-di-trans,octa-cis-undecaprenyl diphosphate + L-glutamine + ATP + H2O = beta-D-GlcNAc-(1->4)-Mur2Ac(oyl-L-Ala-D-isoglutaminyl-L-Lys-D-Ala-D-Ala)-di-trans,octa-cis-undecaprenyl diphosphate + L-glutamate + ADP + phosphate + H(+) [RHEA:57928]
  beta-D-GlcNAc-(1->4)-Mur2Ac(oyl-L-Ala-gamma-D-O-P-Glu-L-Lys-D-Ala-D-Ala)-di-trans,octa-cis-undecaprenyl diphosphate + NH4(+) = beta-D-GlcNAc-(1->4)-Mur2Ac(oyl-L-Ala-D-isoglutaminyl-L-Lys-D-Ala-D-Ala)-di-trans,octa-cis-undecaprenyl diphosphate + phosphate + H(+) [RHEA:57932]
  beta-D-GlcNAc-(1->4)-Mur2Ac(oyl-L-Ala-gamma-D-Glu-L-Lys-D-Ala-D-Ala)-di-trans,octa-cis-undecaprenyl diphosphate + ATP = beta-D-GlcNAc-(1->4)-Mur2Ac(oyl-L-Ala-gamma-D-O-P-Glu-L-Lys-D-Ala-D-Ala)-di-trans,octa-cis-undecaprenyl diphosphate + ADP [RHEA:59488]
Other members. Genes: pbp3 (SSA_1951, A3CQ71)

Pathway: peptidoglycan biosynthesis (cell wall biogenesis) in Streptococcus sanguinis SK36.
